One subsystem of 28113.3 (emmamglass/ProbioticsAndWomensHealth), a genome-scale metabolic model of Prevotella heparinolytica: 3 reactions and 4 genes.
The model file names no subsystems; reactions are grouped by the subsystem or pathway that their identifiers have in BiGG, VMH, KEGG or MetaCyc, so a group may be only a fragment of its pathway.
Identifiers like bhf:C3V43_05280 are KEGG genes, often of other species, which seem to stand in for this genome's matching genes.

1. L-Aspartate 1-Carboxy-Lyase (Beta-Alanine-Forming), EC 4.1.1.11, 4.1.1.15
   L-Aspartate + H+ => beta-Alanine + CO2  (cytosol)
   Genes: bhf:C3V43_05280

2. Pantoate:Beta-Alanine Ligase (Amp-Forming), EC 6.3.2.1
   ATP + beta-Alanine + Pantoate => PAN + PPi + AMP + 2 H+  (cytosol)
   Genes: bhf:C3V43_05275

3. Propanoyl-Coa:(Acceptor) 2,3-Oxidoreductase, EC 1.3.99.3
   Acrylyl-CoA + FADH2 => FAD + Propionyl-CoA  (cytosol)
   Genes: dml:Dmul_11600 or laj:A0128_11770

Genes: bhf:C3V43_05280, dml:Dmul_11600, laj:A0128_11770, bhf:C3V43_05275

Subsystem: beta-Alanine metabolism